One subsystem of Path2Models BMID000000140938, a genome-scale metabolic model of Paramecium tetraurelia strain d4-2: 3 reactions and 2 genes.
The model assigns no subsystems; reactions are grouped by the KEGG pathway of their KEGG reaction, so a group may be only a fragment of its pathway. Arrows are two-way because the pipeline did not curate directions.

- H2O + trans-3-Chloroallyl aldehyde ⇌ 2 H(+) + 3-chloroacrylate in the intracellular. R05237 (EC 1.2.1.3), encoded by GSPATT00002104001 or GSPATT00012439001.
- H2O + cis-3-Chloroallyl aldehyde ⇌ 2 H(+) + cis-3-Chloroacrylic acid in the intracellular. R05238 (EC 1.2.1.3), encoded by GSPATT00002104001 or GSPATT00012439001.
- 2 H(+) + NADH(2-) + chloroacetate ⇌ chloroacetaldehyde + H2O + NAD(+) in the intracellular. Chloroacetaldehyde:NAD+ oxidoreductase (EC 1.2.1.-, 1.2.1.3), encoded by GSPATT00002104001 or GSPATT00012439001.

Subsystem: Chloroalkane and chloroalkene degradation